Tyrosine metabolism - Delphinapterus leucas (beluga whale)
KEGG pathway dle00350
Organism: Delphinapterus leucas (beluga whale) (Eukaryotes > Animals > Mammals > Artiodactyla)
The steps and any description are KEGG's general ones. This genome's genes are matched to them by orthology.
Class: Metabolism > Amino acid metabolism

Tyrosine degradation, tyrosine => homogentisate (module M00044, complete in this genome)
(1) L-Tyrosine => 3-(4-Hydroxyphenyl)pyruvate. L-Tyrosine + 2-Oxoglutarate <=> 3-(4-Hydroxyphenyl)pyruvate + L-Glutamate (R00734, EC 2.6.1.1, 2.6.1.5). Catalysed by tyrosine aminotransferase: TAT (111179552); aspartate aminotransferase, cytoplasmic: GOT1 (111172411), GOT1L1 (111173616); aspartate aminotransferase, mitochondrial: GOT2 (111165383). Alternatively: L-Tyrosine + H2O + Oxygen <=> 3-(4-Hydroxyphenyl)pyruvate + Ammonia + Hydrogen peroxide (R00729, EC 1.4.3.2). Catalysed by L-amino-acid oxidase: 111175407, IL4I1 (111180588).
(2) 3-(4-Hydroxyphenyl)pyruvate => Homogentisate. 3-(4-Hydroxyphenyl)pyruvate + Oxygen <=> Homogentisate + CO2 (R02521, EC 1.13.11.27). Catalysed by 4-hydroxyphenylpyruvate dioxygenase: HPD (111186944).
(3) Homogentisate => 4-Maleylacetoacetate. Homogentisate + Oxygen <=> 4-Maleylacetoacetate (R02519, EC 1.13.11.5). Catalysed by homogentisate 1,2-dioxygenase: HGD (111168899).
(4) 4-Maleylacetoacetate <=> 4-Fumarylacetoacetate (R03181, EC 5.2.1.2). Catalysed by maleylacetoacetate isomerase: GSTZ1 (111176218).
(5) 4-Fumarylacetoacetate => Acetoacetate + Fumarate. Acetoacetate + Fumarate <=> 4-Fumarylacetoacetate + H2O (R01364, EC 3.7.1.2). Catalysed by fumarylacetoacetase: FAH (111164734).

Catecholamine biosynthesis, tyrosine => dopamine => noradrenaline => adrenaline (module M00042, complete in this genome)
(1) L-Tyrosine => 3,4-Dihydroxy-L-phenylalanine. L-Tyrosine + Oxygen <=> 3,4-Dihydroxy-L-phenylalanine + H2O (R00731, EC 1.14.18.1). Catalysed by tyrosinase: TYR (111184818). Alternatively: Tetrahydrobiopterin + L-Tyrosine + Oxygen <=> 3,4-Dihydroxy-L-phenylalanine + Dihydrobiopterin + H2O (R01815, EC 1.14.16.2). Catalysed by tyrosine 3-monooxygenase: TH (111184074).
(2) 3,4-Dihydroxy-L-phenylalanine => Dopamine. 3,4-Dihydroxy-L-phenylalanine <=> Dopamine + CO2 (R02080, EC 4.1.1.28). Catalysed by aromatic-L-amino-acid/L-tryptophan decarboxylase: DDC (111184555).
(3) Dopamine => L-Noradrenaline. Dopamine + 2 Ascorbate + Oxygen <=> L-Noradrenaline + 2 Monodehydroascorbate + H2O (R02535, EC 1.14.17.1). Catalysed by dopamine beta-monooxygenase: DBH (111177039).
(4) L-Noradrenaline => L-Adrenaline. S-Adenosyl-L-methionine + L-Noradrenaline <=> S-Adenosyl-L-homocysteine + L-Adrenaline (R02533, EC 2.1.1.28). Catalysed by phenylethanolamine N-methyltransferase: PNMT (111166487).

Thyroid hormone biosynthesis, tyrosine => triiodothyronine/thyroxine (module M00043, complete in this genome)
(1) L-Tyrosine => 3-Iodo-L-tyrosine. Hydroiodic acid + 3-Iodo-L-tyrosine <=> Iodine + L-Tyrosine (R03539, EC 1.11.1.8). Catalysed by thyroid peroxidase: TPO (111167991).
(2) 3-Iodo-L-tyrosine => 3,5-Diiodo-L-tyrosine. Hydroiodic acid + 3,5-Diiodo-L-tyrosine <=> 3-Iodo-L-tyrosine + Iodine (R03973, EC 1.11.1.8). Catalysed by thyroid peroxidase: TPO.
(3) 3,5-Diiodo-L-tyrosine => Triiodothyronine. 3-Iodo-L-tyrosine + 3,5-Diiodo-L-tyrosine + Hydrogen peroxide <=> Triiodothyronine + Dehydroalanine + 2 H2O (R03953, EC 1.11.1.8). Catalysed by thyroid peroxidase: TPO.
(4) From the product of step 2: 3,5-Diiodo-L-tyrosine => Thyroxine. 2 3,5-Diiodo-L-tyrosine + Hydrogen peroxide <=> Thyroxine + Dehydroalanine + 2 H2O (R03208, EC 1.11.1.8). Catalysed by thyroid peroxidase: TPO.

Further reactions
  3,4-Dihydroxyphenylacetaldehyde => 3,4-Dihydroxyphenylacetate. 3,4-Dihydroxyphenylacetaldehyde + NAD+ + H2O <=> 3,4-Dihydroxyphenylacetate + NADH + H+ (R03300, EC 1.2.1.5). Catalysed by aldehyde dehydrogenase (NAD(P)+): ALDH3A1 (111167761), ALDH3B1 (111183652), ALDH3B2 (111183655).
  3,4-Dihydroxyphenylacetate => Homovanillate. S-Adenosyl-L-methionine + 3,4-Dihydroxyphenylacetate <=> S-Adenosyl-L-homocysteine + Homovanillate (R03304, EC 2.1.1.6). Catalysed by catechol O-methyltransferase: COMT (111163053), LRRC51 (111170574).
  3,4-Dihydroxyphenylacetaldehyde => 3,4-Dihydroxyphenylacetate. 3,4-Dihydroxyphenylacetaldehyde + NADP+ + H2O <=> 3,4-Dihydroxyphenylacetate + NADPH + H+ (R03302, EC 1.2.1.5). Catalysed by aldehyde dehydrogenase (NAD(P)+): ALDH3A1, ALDH3B1, ALDH3B2.
  L-Dopachrome <=> 5,6-Dihydroxyindole-2-carboxylate (R03673, EC 5.3.3.12). Catalysed by dopachrome tautomerase: DCT (111176330).
  5,6-Dihydroxyindole-2-carboxylate => 5,6-Indolequinone-2-carboxylic acid. 2 5,6-Dihydroxyindole-2-carboxylate + Oxygen <=> 2 5,6-Indolequinone-2-carboxylic acid + 2 H2O (R08965, EC 1.14.18.-). Catalysed by tyrosinase-related protein 1: TYRP1 (111174675).
  5,6-Dihydroxyindole => Indole-5,6-quinone. 2 5,6-Dihydroxyindole + Oxygen <=> 2 Indole-5,6-quinone + 2 H2O (R04884, EC 1.14.18.1). Catalysed by tyrosinase: TYR.
  L-Tyrosine => Tyramine. L-Tyrosine <=> Tyramine + CO2 (R00736, EC 4.1.1.28). Catalysed by aromatic-L-amino-acid/L-tryptophan decarboxylase: DDC.
  Tyramine => 4-Hydroxyphenylacetaldehyde. Tyramine + H2O + Oxygen <=> 4-Hydroxyphenylacetaldehyde + Ammonia + Hydrogen peroxide (R02382, EC 1.4.3.21, 1.4.3.4). Catalysed by monoamine oxidase: MAOB (111165532), MAOA (111165559); primary-amine oxidase: 111166274, AOC3 (111166362), AOC2 (111166377).
  4-Hydroxyphenylacetaldehyde <=> 4-Hydroxyphenylacetate. 4-Hydroxyphenylacetaldehyde + NAD+ + H2O <=> 4-Hydroxyphenylacetate + NADH + H+ (R02695, EC 1.2.1.5). Catalysed by aldehyde dehydrogenase (NAD(P)+): ALDH3A1, ALDH3B1, ALDH3B2.
  3-Fumarylpyruvate => Pyruvate + Fumarate. 3-Fumarylpyruvate + H2O <=> Fumarate + Pyruvate (R01085, EC 3.7.1.5). Catalysed by acylpyruvate hydrolase: FAHD1 (111185154).
  Gentisate aldehyde => 2,5-Dihydroxybenzoate. 2,5-Dihydroxybenzoate + Hydrogen peroxide <=> Gentisate aldehyde + Oxygen + H2O (R02657, EC 1.2.3.1). Catalysed by aldehyde oxidase: 111171714.
  4-Hydroxyphenylacetaldehyde <=> 4-Hydroxyphenylacetate. 4-Hydroxyphenylacetaldehyde + NADP+ + H2O <=> 4-Hydroxyphenylacetate + NADPH + H+ (R02697, EC 1.2.1.5). Catalysed by aldehyde dehydrogenase (NAD(P)+): ALDH3A1, ALDH3B1, ALDH3B2.
  L-Tyrosine => Dopaquinone. 3,4-Dihydroxy-L-phenylalanine + L-Tyrosine + Oxygen <=> Dopaquinone + 3,4-Dihydroxy-L-phenylalanine + H2O (R02078, EC 1.14.18.1). Catalysed by tyrosinase: TYR.
  3-(4-Hydroxyphenyl)pyruvate <=> 2-Hydroxy-3-(4-hydroxyphenyl)propenoate (R03342, EC 5.3.2.1). Catalysed by phenylpyruvate tautomerase: MIF (111163021).
  Dopamine => 3,4-Dihydroxyphenylacetaldehyde. Dopamine + H2O + Oxygen <=> 3,4-Dihydroxyphenylacetaldehyde + Ammonia + Hydrogen peroxide (R04300, EC 1.4.3.21, 1.4.3.4). Catalysed by monoamine oxidase: MAOB, MAOA; primary-amine oxidase: 111166274, AOC3, AOC2.
  Dopamine => 3-Methoxytyramine. S-Adenosyl-L-methionine + Dopamine <=> S-Adenosyl-L-homocysteine + 3-Methoxytyramine (R04301, EC 2.1.1.6). Catalysed by catechol O-methyltransferase: COMT, LRRC51.
  3-Methoxytyramine => 3-Methoxy-4-hydroxyphenylacetaldehyde. 3-Methoxytyramine + H2O + Oxygen <=> 3-Methoxy-4-hydroxyphenylacetaldehyde + Hydrogen peroxide + Ammonia (R04890, EC 1.4.3.4). Catalysed by monoamine oxidase: MAOB, MAOA.
  3-Methoxy-4-hydroxyphenylacetaldehyde => Homovanillate. 3-Methoxy-4-hydroxyphenylacetaldehyde + NAD+ + H2O <=> Homovanillate + NADH + H+ (R04888, EC 1.2.1.5). Catalysed by aldehyde dehydrogenase (NAD(P)+): ALDH3A1, ALDH3B1, ALDH3B2.
  3-Methoxy-4-hydroxyphenylacetaldehyde => Homovanillate. 3-Methoxy-4-hydroxyphenylacetaldehyde + NADP+ + H2O <=> Homovanillate + NADPH + H+ (R04889, EC 1.2.1.5). Catalysed by aldehyde dehydrogenase (NAD(P)+): ALDH3A1, ALDH3B1, ALDH3B2.
  L-Noradrenaline => 3,4-Dihydroxymandelaldehyde. L-Noradrenaline + H2O + Oxygen <=> 3,4-Dihydroxymandelaldehyde + Ammonia + Hydrogen peroxide (R02532, EC 1.4.3.4). Catalysed by monoamine oxidase: MAOB, MAOA.
  3,4-Dihydroxymandelaldehyde <=> 3,4-Dihydroxymandelate. 3,4-Dihydroxymandelaldehyde + NAD+ + H2O <=> 3,4-Dihydroxymandelate + NADH + H+ (R04882, EC 1.2.1.5). Catalysed by aldehyde dehydrogenase (NAD(P)+): ALDH3A1, ALDH3B1, ALDH3B2.
  3,4-Dihydroxymandelate <=> 3-Methoxy-4-hydroxymandelate. S-Adenosyl-L-methionine + 3,4-Dihydroxymandelate <=> S-Adenosyl-L-homocysteine + 3-Methoxy-4-hydroxymandelate (R04887, EC 2.1.1.6). Catalysed by catechol O-methyltransferase: COMT, LRRC51.
  3,4-Dihydroxymandelaldehyde <=> 3,4-Dihydroxymandelate. 3,4-Dihydroxymandelaldehyde + NADP+ + H2O <=> 3,4-Dihydroxymandelate + NADPH + H+ (R04883, EC 1.2.1.5). Catalysed by aldehyde dehydrogenase (NAD(P)+): ALDH3A1, ALDH3B1, ALDH3B2.
  L-Noradrenaline => L-Normetanephrine. S-Adenosyl-L-methionine + L-Noradrenaline <=> S-Adenosyl-L-homocysteine + L-Normetanephrine (R02534, EC 2.1.1.6). Catalysed by catechol O-methyltransferase: COMT, LRRC51.
  L-Normetanephrine => 3-Methoxy-4-hydroxyphenylglycolaldehyde. L-Normetanephrine + H2O + Oxygen <=> 3-Methoxy-4-hydroxyphenylglycolaldehyde + Ammonia + Hydrogen peroxide (R04893, EC 1.4.3.4). Catalysed by monoamine oxidase: MAOB, MAOA.
  3-Methoxy-4-hydroxyphenylglycolaldehyde => 3-Methoxy-4-hydroxymandelate. 3-Methoxy-4-hydroxyphenylglycolaldehyde + NAD+ + H2O <=> 3-Methoxy-4-hydroxymandelate + NADH + H+ (R04891, EC 1.2.1.5). Catalysed by aldehyde dehydrogenase (NAD(P)+): ALDH3A1, ALDH3B1, ALDH3B2.
  3-Methoxy-4-hydroxyphenylglycolaldehyde => 3-Methoxy-4-hydroxymandelate. 3-Methoxy-4-hydroxyphenylglycolaldehyde + NADP+ + H2O <=> 3-Methoxy-4-hydroxymandelate + NADPH + H+ (R04892, EC 1.2.1.5). Catalysed by aldehyde dehydrogenase (NAD(P)+): ALDH3A1, ALDH3B1, ALDH3B2.
  L-Adrenaline => 3,4-Dihydroxymandelaldehyde. L-Adrenaline + H2O + Oxygen <=> 3,4-Dihydroxymandelaldehyde + Methylamine + Hydrogen peroxide (R02919, EC 1.4.3.4). Catalysed by monoamine oxidase: MAOB, MAOA.
  L-Adrenaline => L-Metanephrine. S-Adenosyl-L-methionine + L-Adrenaline <=> S-Adenosyl-L-homocysteine + L-Metanephrine (R02920, EC 2.1.1.6). Catalysed by catechol O-methyltransferase: COMT, LRRC51.
  L-Metanephrine => 3-Methoxy-4-hydroxyphenylglycolaldehyde. L-Metanephrine + H2O + Oxygen <=> 3-Methoxy-4-hydroxyphenylglycolaldehyde + Hydrogen peroxide + Methylamine (R04894, EC 1.4.3.4). Catalysed by monoamine oxidase: MAOB, MAOA.
  3,4-Dihydroxyphenylethyleneglycol <=> 3,4-Dihydroxymandelaldehyde. 3,4-Dihydroxyphenylethyleneglycol + NAD+ <=> 3,4-Dihydroxymandelaldehyde + NADH + H+ (R04880, EC 1.1.1.1). Catalysed by S-(hydroxymethyl)glutathione dehydrogenase / alcohol dehydrogenase: ADH5 (111179095), 111180532; alcohol dehydrogenase 1/7: ADH1C (111179094), ADH7 (111179097).
  3,4-Dihydroxyphenylethyleneglycol => 3-Methoxy-4-hydroxyphenylethyleneglycol. S-Adenosyl-L-methionine + 3,4-Dihydroxyphenylethyleneglycol <=> S-Adenosyl-L-homocysteine + 3-Methoxy-4-hydroxyphenylethyleneglycol (R04881, EC 2.1.1.6). Catalysed by catechol O-methyltransferase: COMT, LRRC51.

Modules complete in this genome
  Thyroid hormone biosynthesis, tyrosine => triiodothyronine/thyroxine (M00043)
  Catecholamine biosynthesis, tyrosine => dopamine => noradrenaline => adrenaline (M00042)
  Tyrosine degradation, tyrosine => homogentisate (M00044)
